# RNA processing > organelle machinery > RNA modification > C-to-U RNA editing > PPR-type RNA editing factor activities > RNA editing factor (MEF19)

Organism: Elaeis guineensis
Source: MapMan bin assignment (PLAZA 5.0)

Genes assigned to this bin (2):
- p5.00_sc00037_p0122
- p5.00_sc00104_p0008

Identifier: 16.11.3.3.4.14
Parent bin: RNA processing > organelle machinery > RNA modification > C-to-U RNA editing > PPR-type RNA editing factor activities
